EMBL GEMs Chryseobacterium wanjuense DSM 17724: genome-scale metabolic model of Chryseobacterium wanjuense DSM 17724
Built automatically with CarveMe from the RefSeq genome (Machado et al. 2018, PMID 30192979).

The model has 1659 reactions, 1216 metabolites and 621 genes. Metabolites by compartment: cytosol 845, periplasm 196, extracellular space 175.
The model file names no subsystems; reactions are grouped by the subsystem or pathway that their identifiers have in BiGG, VMH, KEGG or MetaCyc, so a group may be only a fragment of its pathway.

Subsystems (reactions, genes):
- Exchange and demand reactions: 173, 0
- Cell Envelope Biosynthesis: 119, 39
- Transport, Inner Membrane: 117, 30
- Cofactor and Prosthetic Group Biosynthesis: 106, 88
- Alternate Carbon Metabolism: 95, 66
- Glycerophospholipid metabolism: 87, 11
- Nucleotide Salvage Pathway: 87, 34
- Transport, Outer Membrane Porin: 79, 4
- Lipopolysaccharide Biosynthesis / Recycling: 70, 25
- Transport: 51, 20
- Transport, extracellular: 50, 21
- Membrane Lipid Metabolism: 45, 25
- Inorganic Ion Transport and Metabolism: 28, 17
- Transport, Outer Membrane: 27, 8
- Murein Recycling: 27, 13
- Arginine and proline metabolism: 25, 25
- Purine and Pyrimidine Biosynthesis: 24, 18
- Reactions with no subsystem: 23, 12
- Tyrosine, Tryptophan, and Phenylalanine Metabolism: 21, 20
- Methionine Metabolism: 20, 14
- Glycolysis / Gluconeogenesis: 20, 24
- Lysine metabolism: 16, 8
- Citric Acid Cycle: 14, 16
- Histidine metabolism: 14, 16
- Amino acids and related molecules: 12, 6
- Threonine and Lysine Metabolism: 11, 11
- Pentose phosphate pathway: 11, 11
- Murein Biosynthesis: 11, 5
- Valine, leucine, and isoleucine metabolism: 10, 7
- Oxidative Phosphorylation: 10, 13
- Membrane Metabolism: 10, 1
- Cysteine Metabolism: 9, 15
- Aromatic Compound degradation: 9, 1
- Glycine and Serine Metabolism: 9, 11
- Tyrosine metabolism: 7, 4
- Lipids: 7, 7
- Alanine and Aspartate Metabolism: 7, 12
- Nitrogen metabolism: 7, 4
- Folate Metabolism: 7, 3
- Anaplerotic Reactions: 7, 8
- Xylan Metabolism: 6, 4
- NAD Metabolism: 6, 6
- 4 hydroxyphenylacetate catabolism: 5, 1
- Amino Acid Metabolism: 5, 3
- Methylglyoxal Metabolism: 5, 8
- Central Metabolism: 5, 9
- Glutamate metabolism: 5, 4
- Aromatic Compounds Degradation, B Ketoadipate pathway: 4, 1
- Butanoate metabolism: 4, 5
- Nucleotide Metabolism: 4, 4
- Pyrimidine metabolism: 4, 3
- Valine, leucine and isoleucine degradation: 4, 2
- Fatty acid synthesis: 4, 2
- Glycolysis: 3, 1
- Fatty Acid Degradation: 3, 4
- Riboflavin metabolism: 3, 4
- Vitamins and Cofactor Biosynthesis: 3, 3
- Pyruvate metabolism: 3, 2
- Lysine biosynthesis: 3, 2
- Carbohydrates and related molecules: 3, 2
- Sterol Biosynthesis: 3, 1
- Fatty acid activation: 3, 2
- Energy Metabolism: 3, 1
- Glycine, serine, alanine, and threonine metabolism: 3, 3
- Fructose and mannose metabolism: 3, 3
- Mannan Metabolism: 3, 1
- PHAs Metabolism: 2, 1
- Nucleotides: 2, 3
- TCA cycle: 2, 2
- Redox Metabolism: 2, 2
- Tryptophan metabolism: 2, 1
- Purine metabolism: 2, 1
- Sulfur metabolism: 2, 1
- Starch and sucrose metabolism: 2, 3
- cyanophycin metabolism: 2, 2
- Glycine, serine and threonine metabolism: 2, 1
- Membrane bioenergetics: 2, 1
- Other Amino Acid Metabolism: 2, 2
- Folate biosynthesis: 2, 2
- Polyprenyl Metabolism: 2, 1
- Glucan Metabolism: 2, 3
- Glyoxylate Metabolism: 2, 2
- Glutathione metabolism: 2, 1
- Respiratory chain: 2, 1
- Laminarine Metabolism: 2, 3
- Biomass and maintenance functions: 2, 3
- Respiration: 2, 2
- Ubiquinone and other terpenoid-quinone biosynthesis: 1, 1
- Benzoate degradation: 1, 1
- Aminosugars metabolism: 1, 0
- Nucleotides and nucleic acids: 1, 1
- Coenzymes and prosthetic groups: 1, 1
- IMP Biosynthesis: 1, 2
- Glycerolipid metabolism: 1, 1
- Starch metabolism: 1, 1
- Phenylalanine, tyrosine and tryptophan biosynthesis: 1, 2
- Urea cycle/amino group metabolism: 1, 1
- UTP/CTP de novo Synthesis: 1, 1
- Phenylacetyl-CoA pathway: 1, 3
- Fatty Acid Metabolism: 1, 0
- Galactose metabolism: 1, 1
- One carbon pool by folate: 1, 2
- Glycogen Metabolism: 1, 1
- Glyoxylate and dicarboxylate metabolism: 1, 1
- Calvin cycle/Pentose phosphate pathway: 1, 1
- Terpenoid backbone biosynthesis: 1, 1
- Fatty acid elongation: 1, 2
- Nicotinate and nicotinamide metabolism: 1, 1
- Other: 1, 0
- Nitrite metabolism: 1, 1
- Arabinogalactan biosynthesis: 1, 1
- Photorespiration/Glyoxylate Degredation: 1, 2
- Aromatic Acid Breakdown: 1, 1
- Phenylalanine metabolism: 1, 5
- Propanoate metabolism: 1, 0
- Vitamin B6 metabolism: 1, 2
- Pyridoxine Metabolism: 1, 1
- Pentose and glucuronate interconversions: 1, 0
- Secondary transporters: 1, 1
- Lipopolysaccharide biosynthesis: 1, 1
- Cofactor and Prosthetic Group Metabolism: 1, 4
- UREA CYCLE: 1, 0

Biomass reaction Biomass reaction: 0.000215957 10-Formyltetrahydrofolate + 0.497466 L-Alanine + 0.000215957 S-Adenosyl-L-methionine + 0.286451 L-Arginine + 0.233442 L-Asparagine + 0.233442 L-Aspartate + 52.4155 ATP + 0.00504062 Calcium + 0.00504062 Chloride + 0.000557809 Coenzyme A + 9.68419e-05 Co2+ + 0.129292 CTP + 0.000686609 Cu2+ + 0.0886878 L-Cysteine + 0.0253397 DATP + 0.0261638 DCTP + 0.0261638 DGTP + 0.0253397 DTTP + 0.000215957 Flavin adenine dinucleotide oxidized + 0.00650293 Fe2+ + 0.00756142 Fe3+ + 0.254849 L-Glutamine + 0.254849 L-Glutamate + 0.59329 Glycine + 0.208303 GTP + 47.0666 H2O + 0.0917461 L-Histidine + 0.281354 L-Isoleucine + 0.189029 Potassium + 0.436303 L-Leucine + 0.332324 L-Lysine + 0.148832 L-Methionine + 0.00840103 Magnesium + 0.000215957 5,10-Methylenetetrahydrofolate + 0.000669178 Mn2+ + 9.68419e-05 Menaquinol 8 + 0.00177318 Nicotinamide adenine dinucleotide + 0.000432883 Nicotinamide adenine dinucleotide phosphate + 0.179414 L-Phenylalanine + 0.214074 L-Proline + 0.000215957 Pyridoxal 5'-phosphate + 0.000215957 Riboflavin + 0.208977 L-Serine + 0.004201 Sulfate + 0.000215957 5,6,7,8-Tetrahydrofolate + 0.000215957 Thiamine diphosphate + 0.245675 L-Threonine + 0.0550478 L-Tryptophan + 0.133541 L-Tyrosine + 0.0968419 Undecaprenyl-diphospho-N-acetylmuramoyl-(N-acetylglucosamine)-L-ala-D-glu-meso-2,6-diaminopimeloyl-D-ala-D-ala + 0.139553 UTP + 0.409798 L-Valine + 0.000330231 Zinc => 52.2462 ADP + 52.2462 H+ + 52.242 Phosphate + 0.749462 Diphosphate